# RNA processing > organelle machinery > RNA modification > A-to-I RNA editing > chloroplast-tRNA adenosine deaminase

Organism: Physcomitrium patens
Source: MapMan bin assignment (MapMan store resource 542)

Genes assigned to this bin (2):
- pp3c9_12190v3.1
- pp3s196_80v3.1

Identifier: 16.6.2.3.1
Parent bin: RNA processing > organelle machinery > RNA modification > A-to-I RNA editing
